A KEGG organism pathway
Organism: Georhizobium profundi (Prokaryotes > Bacteria > Alphaproteobacteria > Georhizobium)
Genes are placed on KEGG's reference pathway by orthology. The organism may not use every step.

Reaction sequence 1
1) Propanoyl-CoA => (S)-Methylmalonyl-CoA. ATP + Propanoyl-CoA + HCO3- <=> ADP + Orthophosphate + (S)-Methylmalonyl-CoA (R01859, EC 6.4.1.3). Catalysed by propionyl-CoA carboxylase alpha subunit: D5400_12435; propionyl-CoA carboxylase beta subunit: D5400_11355.
2) (S)-Methylmalonyl-CoA <=> (R)-Methylmalonyl-CoA. (R)-Methylmalonyl-CoA <=> (S)-Methylmalonyl-CoA (R02765, EC 5.1.99.1). Catalysed by methylmalonyl-CoA/ethylmalonyl-CoA epimerase: mce (D5400_14520).
3) (R)-Methylmalonyl-CoA <=> Succinyl-CoA (R00833, EC 5.4.99.2). Catalysed by methylmalonyl-CoA mutase: D5400_16765, D5400_16770.

Reaction sequence 2 (genes listed for only part of it)
1) L-Leucine <=> 4-Methyl-2-oxopentanoate. L-Leucine + 2-Oxoglutarate <=> 4-Methyl-2-oxopentanoate + L-Glutamate (R01090, EC 2.6.1.42). Catalysed by branched-chain amino acid aminotransferase: D5400_07760, D5400_16740.
2) 4-Methyl-2-oxopentanoate + Enzyme N6-(lipoyl)lysine => [Dihydrolipoyllysine-residue (2-methylpropanoyl)transferase] S-(3-methylbutanoyl)dihydrolipoyllysine. 4-Methyl-2-oxopentanoate + Thiamin diphosphate <=> 3-Methyl-1-hydroxybutyl-ThPP + CO2 (R07601, EC 1.2.4.4). Catalysed by 2-oxoisovalerate dehydrogenase E1 component subunit alpha: D5400_03355; 2-oxoisovalerate dehydrogenase E1 component subunit beta: D5400_03360. Then: 3-Methyl-1-hydroxybutyl-ThPP + Enzyme N6-(lipoyl)lysine <=> [Dihydrolipoyllysine-residue (2-methylpropanoyl)transferase] S-(3-methylbutanoyl)dihydrolipoyllysine + Thiamin diphosphate (R07602, EC 1.2.4.4). Catalysed by 2-oxoisovalerate dehydrogenase E1 component subunit alpha: D5400_03355; 2-oxoisovalerate dehydrogenase E1 component subunit beta: D5400_03360.
3) [Dihydrolipoyllysine-residue (2-methylpropanoyl)transferase] S-(3-methylbutanoyl)dihydrolipoyllysine => 3-Methylbutanoyl-CoA + Enzyme N6-(dihydrolipoyl)lysine. 3-Methylbutanoyl-CoA + Enzyme N6-(dihydrolipoyl)lysine <=> CoA + [Dihydrolipoyllysine-residue (2-methylpropanoyl)transferase] S-(3-methylbutanoyl)dihydrolipoyllysine (R04097, EC 2.3.1.168). Catalysed by 2-oxoisovalerate dehydrogenase E2 component (dihydrolipoyl transacylase): D5400_03365.
4) Enzyme N6-(dihydrolipoyl)lysine => Enzyme N6-(lipoyl)lysine. Enzyme N6-(dihydrolipoyl)lysine + NAD+ <=> Enzyme N6-(lipoyl)lysine + NADH + H+ (R07618, EC 1.8.1.4). Catalysed by dihydrolipoyl dehydrogenase: D5400_03300, lpdA (D5400_03370), lpdA (D5400_13285).
5) From the product of step 3: 3-Methylbutanoyl-CoA => 3-Methylcrotonyl-CoA. 3-Methylbutanoyl-CoA + FAD <=> 3-Methylcrotonyl-CoA + FADH2 (R04095, EC 1.3.8.4, 1.3.8.7). Catalysed by acyl-CoA dehydrogenase: D5400_02115, D5400_04400, D5400_09390, D5400_21120; isovaleryl-CoA dehydrogenase: D5400_08965.
6) 3-Methylcrotonyl-CoA => 3-Methylglutaconyl-CoA. ATP + 3-Methylcrotonyl-CoA + HCO3- <=> ADP + Orthophosphate + 3-Methylglutaconyl-CoA (R04138, EC 6.4.1.4). Catalysed by 3-methylcrotonyl-CoA carboxylase alpha subunit: D5400_08985; 3-methylcrotonyl-CoA carboxylase beta subunit: D5400_08980.
7) 3-Methylglutaconyl-CoA <=> (S)-3-Hydroxy-3-methylglutaryl-CoA. Reaction R02085. No gene is listed for this step.
8) (S)-3-Hydroxy-3-methylglutaryl-CoA => Acetoacetate. Reaction R01360. No gene is listed for this step.

Further reactions
3-Methyl-2-oxobutanoic acid + Thiamin diphosphate => 2-Methyl-1-hydroxypropyl-ThPP. 3-Methyl-2-oxobutanoic acid + Thiamin diphosphate <=> 2-Methyl-1-hydroxypropyl-ThPP + CO2 (R07599, EC 1.2.4.4). Catalysed by 2-oxoisovalerate dehydrogenase E1 component subunit alpha: D5400_03355; 2-oxoisovalerate dehydrogenase E1 component subunit beta: D5400_03360.
2-Methyl-1-hydroxypropyl-ThPP + Enzyme N6-(lipoyl)lysine <=> [Dihydrolipoyllysine-residue (2-methylpropanoyl)transferase] S-(2-methylpropanoyl)dihydrolipoyllysine + Thiamin diphosphate (R07600, EC 1.2.4.4). Catalysed by 2-oxoisovalerate dehydrogenase E1 component subunit alpha: D5400_03355; 2-oxoisovalerate dehydrogenase E1 component subunit beta: D5400_03360.
(S)-3-Methyl-2-oxopentanoic acid + Thiamin diphosphate => 2-Methyl-1-hydroxybutyl-ThPP. (S)-3-Methyl-2-oxopentanoic acid + Thiamin diphosphate <=> 2-Methyl-1-hydroxybutyl-ThPP + CO2 (R07603, EC 1.2.4.4). Catalysed by 2-oxoisovalerate dehydrogenase E1 component subunit alpha: D5400_03355; 2-oxoisovalerate dehydrogenase E1 component subunit beta: D5400_03360.
Enzyme N6-(lipoyl)lysine + 2-Methyl-1-hydroxybutyl-ThPP => [Dihydrolipoyllysine-residue (2-methylpropanoyl)transferase] S-(2-methylbutanoyl)dihydrolipoyllysine + Thiamin diphosphate. 2-Methyl-1-hydroxybutyl-ThPP + Enzyme N6-(lipoyl)lysine <=> [Dihydrolipoyllysine-residue (2-methylpropanoyl)transferase] S-(2-methylbutanoyl)dihydrolipoyllysine + Thiamin diphosphate (R07604, EC 1.2.4.4). Catalysed by 2-oxoisovalerate dehydrogenase E1 component subunit alpha: D5400_03355; 2-oxoisovalerate dehydrogenase E1 component subunit beta: D5400_03360.
[Dihydrolipoyllysine-residue (2-methylpropanoyl)transferase] S-(2-methylbutanoyl)dihydrolipoyllysine => (S)-2-Methylbutanoyl-CoA + Enzyme N6-(dihydrolipoyl)lysine. (S)-2-Methylbutanoyl-CoA + Enzyme N6-(dihydrolipoyl)lysine <=> CoA + [Dihydrolipoyllysine-residue (2-methylpropanoyl)transferase] S-(2-methylbutanoyl)dihydrolipoyllysine (R03174, EC 2.3.1.168). Catalysed by 2-oxoisovalerate dehydrogenase E2 component (dihydrolipoyl transacylase): D5400_03365.
(S)-2-Methylbutanoyl-CoA => 2-Methylbut-2-enoyl-CoA. (S)-2-Methylbutanoyl-CoA + Acceptor <=> 2-Methylbut-2-enoyl-CoA + Reduced acceptor (R03172, EC 1.3.8.7). Catalysed by acyl-CoA dehydrogenase: D5400_02115, D5400_04400, D5400_09390, D5400_21120.
2-Methylbut-2-enoyl-CoA => (2S,3S)-3-Hydroxy-2-methylbutanoyl-CoA. (2S,3S)-3-Hydroxy-2-methylbutanoyl-CoA <=> 2-Methylbut-2-enoyl-CoA + H2O (R04204, EC 4.2.1.17). Catalysed by enoyl-CoA hydratase: D5400_21190; 3-hydroxyacyl-CoA dehydrogenase / enoyl-CoA hydratase / 3-hydroxybutyryl-CoA epimerase: D5400_05430.
(2S,3S)-3-Hydroxy-2-methylbutanoyl-CoA <=> 2-Methylacetoacetyl-CoA. (2S,3S)-3-Hydroxy-2-methylbutanoyl-CoA + NAD+ <=> 2-Methylacetoacetyl-CoA + NADH + H+ (R04203, EC 1.1.1.35). Catalysed by 3-hydroxyacyl-CoA dehydrogenase / enoyl-CoA hydratase / 3-hydroxybutyryl-CoA epimerase: D5400_05430.
Acetyl-CoA <=> Acetoacetyl-CoA. 2 Acetyl-CoA <=> CoA + Acetoacetyl-CoA (R00238, EC 2.3.1.9). Catalysed by acetyl-CoA C-acetyltransferase: D5400_04675, D5400_05435, D5400_18610.
[Dihydrolipoyllysine-residue (2-methylpropanoyl)transferase] S-(2-methylpropanoyl)dihydrolipoyllysine => 2-Methylpropanoyl-CoA + Enzyme N6-(dihydrolipoyl)lysine. 2-Methylpropanoyl-CoA + Enzyme N6-(dihydrolipoyl)lysine <=> CoA + [Dihydrolipoyllysine-residue (2-methylpropanoyl)transferase] S-(2-methylpropanoyl)dihydrolipoyllysine (R02662, EC 2.3.1.168). Catalysed by 2-oxoisovalerate dehydrogenase E2 component (dihydrolipoyl transacylase): D5400_03365.
2-Methylpropanoyl-CoA => 2-Methylprop-2-enoyl-CoA. 2-Methylpropanoyl-CoA + Acceptor <=> 2-Methylprop-2-enoyl-CoA + Reduced acceptor (R02661, EC 1.3.8.7). Catalysed by acyl-CoA dehydrogenase: D5400_02115, D5400_04400, D5400_09390, D5400_21120.
2-Methylprop-2-enoyl-CoA => (S)-3-Hydroxyisobutyryl-CoA. 2-Methylprop-2-enoyl-CoA + H2O <=> (S)-3-Hydroxyisobutyryl-CoA (R04224, EC 4.2.1.17). Catalysed by enoyl-CoA hydratase: D5400_21190; 3-hydroxyacyl-CoA dehydrogenase / enoyl-CoA hydratase / 3-hydroxybutyryl-CoA epimerase: D5400_05430.
(S)-3-Hydroxyisobutyrate <=> (S)-Methylmalonate semialdehyde. (S)-3-Hydroxyisobutyrate + NAD+ <=> (S)-Methylmalonate semialdehyde + NADH + H+ (R05066, EC 1.1.1.31). Catalysed by 3-hydroxyisobutyrate dehydrogenase: D5400_10655, mmsB (D5400_13065).
(S)-Methylmalonate semialdehyde => Methylmalonate. (S)-Methylmalonate semialdehyde + NAD+ + H2O <=> Methylmalonate + NADH + H+ (R03869, EC 1.2.1.3). Catalysed by aldehyde dehydrogenase (NAD+): D5400_06935, D5400_10060.
3-Methylcrotonyl-CoA <=> 3-Hydroxyisovaleryl-CoA. 3-Hydroxyisovaleryl-CoA <=> 3-Methylcrotonyl-CoA + H2O (R04137, EC 4.2.1.17). Catalysed by enoyl-CoA hydratase: D5400_21190; 3-hydroxyacyl-CoA dehydrogenase / enoyl-CoA hydratase / 3-hydroxybutyryl-CoA epimerase: D5400_05430.
Acetoacetate => Acetoacetyl-CoA. ATP + Acetoacetate + CoA <=> AMP + Diphosphate + Acetoacetyl-CoA (R01357, EC 6.2.1.16). Catalysed by acetoacetyl-CoA synthetase: D5400_06130.
L-Valine <=> 3-Methyl-2-oxobutanoic acid. L-Valine + 2-Oxoglutarate <=> 3-Methyl-2-oxobutanoic acid + L-Glutamate (R01214, EC 2.6.1.42). Catalysed by branched-chain amino acid aminotransferase: D5400_07760, D5400_16740.
2-Methyl-3-oxopropanoate => Propanoyl-CoA. 2-Methyl-3-oxopropanoate + CoA + NAD+ <=> Propanoyl-CoA + CO2 + NADH + H+ (R00922, EC 1.2.1.27). Catalysed by malonate-semialdehyde dehydrogenase (acetylating) / methylmalonate-semialdehyde dehydrogenase: D5400_13055.
L-Isoleucine <=> (S)-3-Methyl-2-oxopentanoic acid. L-Isoleucine + 2-Oxoglutarate <=> (S)-3-Methyl-2-oxopentanoic acid + L-Glutamate (R02199, EC 2.6.1.42). Catalysed by branched-chain amino acid aminotransferase: D5400_07760, D5400_16740.
L-3-Aminoisobutanoate <=> (S)-Methylmalonate semialdehyde. L-Alanine + (S)-Methylmalonate semialdehyde <=> Pyruvate + L-3-Aminoisobutanoate (R04187, EC 2.6.1.18). Catalysed by beta-alanine--pyruvate transaminase: D5400_09290.

This pathway is Valine, leucine and isoleucine degradation - Georhizobium profundi.
KEGG pathway abaw00280
Class: Metabolism > Amino acid metabolism

Modules complete in this genome
Propanoyl-CoA metabolism, propanoyl-CoA => succinyl-CoA (M00741)
